Transport, Inner Membrane in Mycoplasma hyorhinis SK76
Subsystem of EMBL GEMs Mycoplasma hyorhinis SK76, a genome-scale metabolic model of Mycoplasma hyorhinis SK76. It holds 43 reactions and 3 genes.
The model file names no subsystems; reactions are grouped by the subsystem or pathway that their identifiers have in BiGG, VMH, KEGG or MetaCyc, so a group may be only a fragment of its pathway.

reaction | equation | compartment | EC | gene rule | PMID
2AGPA120tipp: 2-Acyl-sn-glycero-3-phosphatidate (n-C12:0) transporter via facilitated diffusion (periplasm) | 2-dodecanoyl-sn-glycerol 3-phosphate [periplasm] → 2-dodecanoyl-sn-glycerol 3-phosphate [cytosol] | several | - | - | -
2AGPA140tipp: 2-Acyl-sn-glycero-3-phosphatidate (n-C14:0) transporter via facilitated diffusion (periplasm) | 2-tetradecanoyl-sn-glycerol 3-phosphate [periplasm] → 2-tetradecanoyl-sn-glycerol 3-phosphate [cytosol] | several | - | - | -
2AGPA160tipp: 2-Acyl-sn-glycero-3-phosphatidate (n-C16:0) transporter via facilitated diffusion (periplasm) | 2-hexadecanoyl-sn-glycerol 3-phosphate [periplasm] → 2-hexadecanoyl-sn-glycerol 3-phosphate [cytosol] | several | - | - | -
2AGPA161tipp: 2-Acyl-sn-glycero-3-phosphatidate (n-C16:1) transporter via facilitated diffusion (periplasm) | 2-hexadec-9-enoyl-sn-glycerol 3-phosphate [periplasm] → 2-hexadec-9-enoyl-sn-glycerol 3-phosphate [cytosol] | several | - | - | -
2AGPA180tipp: 2-Acyl-sn-glycero-3-phosphatidate (n-C18:0) transporter via facilitated diffusion (periplasm) | 2-octadecanoyl-sn-glycerol 3-phosphate [periplasm] → 2-octadecanoyl-sn-glycerol 3-phosphate [cytosol] | several | - | - | -
2AGPA181tipp: 2-Acyl-sn-glycero-3-phosphatidate (n-C18:1) transporter via facilitated diffusion (periplasm) | 2-octadec-11-enoyl-sn-glycerol 3-phosphate [periplasm] → 2-octadec-11-enoyl-sn-glycerol 3-phosphate [cytosol] | several | - | - | -
2AGPE120tipp: 2-Acyl-sn-glycero-3-phosphoethanolamine (n-C12:0) transporter via facilitated diffusion (periplasm) | 2-Acyl-sn-glycero-3-phosphoethanolamine (n-C12:0) [periplasm] → 2-Acyl-sn-glycero-3-phosphoethanolamine (n-C12:0) [cytosol] | several | - | - | -
2AGPE140tipp: 2-Acyl-sn-glycero-3-phosphoethanolamine (n-C14:0) transporter via facilitated diffusion (periplasm) | 2-Acyl-sn-glycero-3-phosphoethanolamine (n-C14:0) [periplasm] → 2-Acyl-sn-glycero-3-phosphoethanolamine (n-C14:0) [cytosol] | several | - | - | -
2AGPE160tipp: 2-Acyl-sn-glycero-3-phosphoethanolamine (n-C16:0) transporter via facilitated diffusion (periplasm) | 2-Acyl-sn-glycero-3-phosphoethanolamine (n-C16:0) [periplasm] → 2-Acyl-sn-glycero-3-phosphoethanolamine (n-C16:0) [cytosol] | several | - | - | -
2AGPE161tipp: 2-Acyl-sn-glycero-3-phosphoethanolamine (n-C16:1) transporter via facilitated diffusion (periplasm) | 2-Acyl-sn-glycero-3-phosphoethanolamine (n-C16:1) [periplasm] → 2-Acyl-sn-glycero-3-phosphoethanolamine (n-C16:1) [cytosol] | several | - | - | -
2AGPE180tipp: 2-Acyl-sn-glycero-3-phosphoethanolamine (n-C18:0) transporter via facilitated diffusion (periplasm) | 2-Acyl-sn-glycero-3-phosphoethanolamine (n-C18:0) [periplasm] → 2-Acyl-sn-glycero-3-phosphoethanolamine (n-C18:0) [cytosol] | several | - | - | -
2AGPE181tipp: 2-Acyl-sn-glycero-3-phosphoethanolamine (n-C18:1) transporter via facilitated diffusion (periplasm) | 2-Acyl-sn-glycero-3-phosphoethanolamine (n-C18:1) [periplasm] → 2-Acyl-sn-glycero-3-phosphoethanolamine (n-C18:1) [cytosol] | several | - | - | -
2AGPG120tipp: 2-Acyl-sn-glycero-3-phosphoglycerol (n-C12:0) transporter via facilitated diffusion (periplasm) | 2-Acyl-sn-glycero-3-phosphoglycerol (n-C12:0) [periplasm] → 2-Acyl-sn-glycero-3-phosphoglycerol (n-C12:0) [cytosol] | several | - | - | -
2AGPG140tipp: 2-Acyl-sn-glycero-3-phosphoglycerol (n-C14:0) transporter via facilitated diffusion (periplasm) | 2-Acyl-sn-glycero-3-phosphoglycerol (n-C14:0) [periplasm] → 2-Acyl-sn-glycero-3-phosphoglycerol (n-C14:0) [cytosol] | several | - | - | -
2AGPG141tipp: 2-Acyl-sn-glycero-3-phosphoglycerol (n-C14:1) transporter via facilitated diffusion (periplasm) | 2-Acyl-sn-glycero-3-phosphoglycerol (n-C14:1) [periplasm] → 2-Acyl-sn-glycero-3-phosphoglycerol (n-C14:1) [cytosol] | several | - | - | -
2AGPG161tipp: 2-Acyl-sn-glycero-3-phosphoglycerol (n-C16:1) transporter via facilitated diffusion (periplasm) | 2-Acyl-sn-glycero-3-phosphoglycerol (n-C16:1) [periplasm] → 2-Acyl-sn-glycero-3-phosphoglycerol (n-C16:1) [cytosol] | several | - | - | -
2AGPG181tipp: 2-Acyl-sn-glycero-3-phosphoglycerol (n-C18:1) transporter via facilitated diffusion (periplasm) | 2-Acyl-sn-glycero-3-phosphoglycerol (n-C18:1) [periplasm] → 2-Acyl-sn-glycero-3-phosphoglycerol (n-C18:1) [cytosol] | several | - | - | -
ASCBptspp: L-ascorbate transport via PEP:Pyr PTS (periplasm) | Phosphoenolpyruvate [cytosol] + L-Ascorbate [periplasm] → L-ascorbate-6-phosphate [cytosol] + Pyruvate [cytosol] | several | - | - | -
CGLYabcpp: L-Cysteinylglycine (Cys-Gly) transport via ABC system (periplasm) | ATP [cytosol] + H2O [cytosol] + Cys-Gly [periplasm] → ADP [cytosol] + Cys-Gly [cytosol] + H+ [cytosol] + Phosphate [cytosol] | several | - | - | -
DINSt2pp: Deoxyinosine transport in via proton symport (periplasm) | Deoxyinosine [periplasm] + H+ [periplasm] → Deoxyinosine [cytosol] + H+ [cytosol] | several | - | - | -
H2Otpp: H2O transport via diffusion (periplasm) | H2O [periplasm] ⇌ H2O [cytosol] | several | - | none (spontaneous) | -
HISabcpp: L-histidine transport via ABC system (periplasm) | ATP [cytosol] + H2O [cytosol] + L-Histidine [periplasm] → ADP [cytosol] + H+ [cytosol] + L-Histidine [cytosol] + Phosphate [cytosol] | several | 3.6.3.21 | - | -
PA120abcpp: Phosphatidate transport via ABC system (n-C12:0, periplasm) | ATP [cytosol] + H2O [cytosol] + 1,2-didodecanoyl-sn-glycerol 3-phosphate [cytosol] → ADP [cytosol] + H+ [cytosol] + Phosphate [cytosol] + 1,2-didodecanoyl-sn-glycerol 3-phosphate [periplasm] | several | - | WP_015084043.1 | -
PA140abcpp: Phosphatidate transport via ABC system (n-C14:0, periplasm) | ATP [cytosol] + H2O [cytosol] + 1,2-ditetradecanoyl-sn-glycerol 3-phosphate [cytosol] → ADP [cytosol] + H+ [cytosol] + Phosphate [cytosol] + 1,2-ditetradecanoyl-sn-glycerol 3-phosphate [periplasm] | several | - | WP_015084043.1 | -
PA160abcpp: Phosphatidate transport via ABC system (n-C16:0, periplasm) | ATP [cytosol] + H2O [cytosol] + 1,2-dihexadecanoyl-sn-glycerol 3-phosphate [cytosol] → ADP [cytosol] + H+ [cytosol] + Phosphate [cytosol] + 1,2-dihexadecanoyl-sn-glycerol 3-phosphate [periplasm] | several | - | WP_015084043.1 | -
PA161abcpp: Phosphatidate transport via ABC system (n-C16:1, periplasm) | ATP [cytosol] + H2O [cytosol] + 1,2-dihexadec-9-enoyl-sn-glycerol 3-phosphate [cytosol] → ADP [cytosol] + H+ [cytosol] + Phosphate [cytosol] + 1,2-dihexadec-9-enoyl-sn-glycerol 3-phosphate [periplasm] | several | - | WP_015084043.1 | -
PA180abcpp: Phosphatidate transport via ABC system (n-C18:0, periplasm) | ATP [cytosol] + H2O [cytosol] + 1,2-dioctadecanoyl-sn-glycerol 3-phosphate [cytosol] → ADP [cytosol] + H+ [cytosol] + Phosphate [cytosol] + 1,2-dioctadecanoyl-sn-glycerol 3-phosphate [periplasm] | several | - | WP_015084043.1 | -
PA181abcpp: Phosphatidate transport via ABC system (n-C18:1, periplasm) | ATP [cytosol] + H2O [cytosol] + 1,2-dioctadec-11-enoyl-sn-glycerol 3-phosphate [cytosol] → ADP [cytosol] + H+ [cytosol] + Phosphate [cytosol] + 1,2-dioctadec-11-enoyl-sn-glycerol 3-phosphate [periplasm] | several | - | WP_015084043.1 | -
PE120abcpp: Phosphatidylethanolamine transport via ABC system (n-C12:0, periplasm) | ATP [cytosol] + H2O [cytosol] + Phosphatidylethanolamine (didodecanoyl, n-C12:0) [cytosol] → ADP [cytosol] + H+ [cytosol] + Phosphate [cytosol] + Phosphatidylethanolamine (didodecanoyl, n-C12:0) [periplasm] | several | - | WP_015084043.1 or WP_015084044.1 | -
PE140abcpp: Phosphatidylethanolamine transport via ABC system (n-C14:0, periplasm) | ATP [cytosol] + H2O [cytosol] + Phosphatidylethanolamine (ditetradecanoyl, n-C14:0) [cytosol] → ADP [cytosol] + H+ [cytosol] + Phosphate [cytosol] + Phosphatidylethanolamine (ditetradecanoyl, n-C14:0) [periplasm] | several | - | WP_015084043.1 | -
PE160abcpp: Phosphatidylethanolamine transport via ABC system (n-C16:0, periplasm) | ATP [cytosol] + H2O [cytosol] + Phosphatidylethanolamine (dihexadecanoyl, n-C16:0) [cytosol] → ADP [cytosol] + H+ [cytosol] + Phosphate [cytosol] + Phosphatidylethanolamine (dihexadecanoyl, n-C16:0) [periplasm] | several | - | WP_015084043.1 or WP_015084044.1 | -
PE161abcpp: Phosphatidylethanolamine transport via ABC system (n-C16:1, periplasm) | ATP [cytosol] + H2O [cytosol] + Phosphatidylethanolamine (dihexadec-9enoyl, n-C16:1) [cytosol] → ADP [cytosol] + H+ [cytosol] + Phosphate [cytosol] + Phosphatidylethanolamine (dihexadec-9enoyl, n-C16:1) [periplasm] | several | - | WP_015084043.1 or WP_015084044.1 | -
PE180abcpp: Phosphatidylethanolamine transport via ABC system (n-C18:0, periplasm) | ATP [cytosol] + H2O [cytosol] + Phosphatidylethanolamine (dioctadecanoyl, n-C18:0) [cytosol] → ADP [cytosol] + H+ [cytosol] + Phosphate [cytosol] + Phosphatidylethanolamine (dioctadecanoyl, n-C18:0) [periplasm] | several | - | WP_015084043.1 or WP_015084044.1 | -
PE181abcpp: Phosphatidylethanolamine transport via ABC system (n-C18:1, periplasm) | ATP [cytosol] + H2O [cytosol] + Phosphatidylethanolamine (dioctadec-11-enoyl, n-C18:1) [cytosol] → ADP [cytosol] + H+ [cytosol] + Phosphate [cytosol] + Phosphatidylethanolamine (dioctadec-11-enoyl, n-C18:1) [periplasm] | several | - | WP_015084043.1 or WP_015084044.1 | -
PG120abcpp: Phosphatidylglycerol transport via ABC system (n-C12:0, periplasm) | ATP [cytosol] + H2O [cytosol] + Phosphatidylglycerol (didodecanoyl, n-C12:0) [cytosol] → ADP [cytosol] + H+ [cytosol] + Phosphate [cytosol] + Phosphatidylglycerol (didodecanoyl, n-C12:0) [periplasm] | several | - | WP_015084043.1 | -
PG140abcpp: Phosphatidylglycerol transport via ABC system (n-C14:0, periplasm) | ATP [cytosol] + H2O [cytosol] + Phosphatidylglycerol (ditetradecanoyl, n-C14:0) [cytosol] → ADP [cytosol] + H+ [cytosol] + Phosphate [cytosol] + Phosphatidylglycerol (ditetradecanoyl, n-C14:0) [periplasm] | several | - | WP_015084043.1 | -
PG141abcpp: Phosphatidylglycerol transport via ABC system (n-C14:1, periplasm) | ATP [cytosol] + H2O [cytosol] + Phosphatidylglycerol (ditetradec-7-enoyl, n-C14:1) [cytosol] → ADP [cytosol] + H+ [cytosol] + Phosphate [cytosol] + Phosphatidylglycerol (ditetradec-7-enoyl, n-C14:1) [periplasm] | several | - | WP_015084043.1 | -
PG160abcpp: Phosphatidylglycerol transport via ABC system (n-C16:0, periplasm) | ATP [cytosol] + H2O [cytosol] + Phosphatidylglycerol (dihexadecanoyl, n-C16:0) [cytosol] → ADP [cytosol] + H+ [cytosol] + Phosphate [cytosol] + Phosphatidylglycerol (dihexadecanoyl, n-C16:0) [periplasm] | several | - | WP_015084043.1 | -
PG161abcpp: Phosphatidylglycerol transport via ABC system (n-C16:1, periplasm) | ATP [cytosol] + H2O [cytosol] + Phosphatidylglycerol (dihexadec-9-enoyl, n-C16:1) [cytosol] → ADP [cytosol] + H+ [cytosol] + Phosphate [cytosol] + Phosphatidylglycerol (dihexadec-9-enoyl, n-C16:1) [periplasm] | several | - | WP_015084043.1 | -
PG180abcpp: Phosphatidylglycerol transport via ABC system (n-C18:0, periplasm) | ATP [cytosol] + H2O [cytosol] + Phosphatidylglycerol (dioctadecanoyl, n-C18:0) [cytosol] → ADP [cytosol] + H+ [cytosol] + Phosphate [cytosol] + Phosphatidylglycerol (dioctadecanoyl, n-C18:0) [periplasm] | several | - | WP_015084043.1 | -
PG181abcpp: Phosphatidylglycerol transport via ABC system (n-C18:1, periplasm) | ATP [cytosol] + H2O [cytosol] + Phosphatidylglycerol (dioctadec-11-enoyl, n-C18:1) [cytosol] → ADP [cytosol] + H+ [cytosol] + Phosphate [cytosol] + Phosphatidylglycerol (dioctadec-11-enoyl, n-C18:1) [periplasm] | several | - | WP_015084043.1 | -
RIBabcpp: D-ribose transport via ABC system (periplasm) | ATP [cytosol] + H2O [cytosol] + D-Ribose [periplasm] → ADP [cytosol] + H+ [cytosol] + Phosphate [cytosol] + D-Ribose [cytosol] | several | 3.6.3.17 | WP_014335362.1 | -
THMDt2pp: Thymidine transport in via proton symport (periplasm) | H+ [periplasm] + Thymidine [periplasm] ⇌ H+ [cytosol] + Thymidine [cytosol] | several | - | - | -